RNA processing > pre-mRNA splicing > spliceosome-associated non-snRNP MOS4-associated complex (MAC) > core components
Triticum aestivum, MapMan bin assignment (PLAZA 5.0)

Identifier: 16.2.5.1
Parent bin: RNA processing > pre-mRNA splicing > spliceosome-associated non-snRNP MOS4-associated complex (MAC)
Child terms with annotated genes: RNA processing > pre-mRNA splicing > spliceosome-associated non-snRNP MOS4-associated complex (MAC) > core components > component MOS4 (3); RNA processing > pre-mRNA splicing > spliceosome-associated non-snRNP MOS4-associated complex (MAC) > core components > component CDC5/MAC1 (6); RNA processing > pre-mRNA splicing > spliceosome-associated non-snRNP MOS4-associated complex (MAC) > core components > component PRL1/MAC2 (3); RNA processing > pre-mRNA splicing > spliceosome-associated non-snRNP MOS4-associated complex (MAC) > core components > component MAC3 (6)

RNA processing > pre-mRNA splicing > spliceosome-associated non-snRNP MOS4-associated complex (MAC) > core components > component MOS4 (3):
- LOC123078109 (pre-mRNA-splicing factor SPF27 homolog)
- LOC123069627 (pre-mRNA-splicing factor SPF27 homolog)
- LOC123061036 (pre-mRNA-splicing factor SPF27 homolog)

RNA processing > pre-mRNA splicing > spliceosome-associated non-snRNP MOS4-associated complex (MAC) > core components > component CDC5/MAC1 (6):
LOC123123299, LOC123104449, LOC123112743, LOC123105498, LOC123113800, LOC123122219

RNA processing > pre-mRNA splicing > spliceosome-associated non-snRNP MOS4-associated complex (MAC) > core components > component PRL1/MAC2 (3):
- LOC123060980 (protein pleiotropic regulatory locus 1)
- LOC123069565 (protein pleiotropic regulatory locus 1)
- LOC123078054 (protein pleiotropic regulatory locus 1)

RNA processing > pre-mRNA splicing > spliceosome-associated non-snRNP MOS4-associated complex (MAC) > core components > component MAC3 (6):
- LOC123044996 (pre-mRNA-processing factor 19)
- LOC123093729 (pre-mRNA-processing factor 19)
- LOC123098972 (pre-mRNA-processing factor 19)
- LOC123105909 (pre-mRNA-processing factor 19)
- LOC123120295 (pre-mRNA-processing factor 19)
- LOC123180985 (pre-mRNA-processing factor 19)
